MapMan bin: Protein modification > phosphorylation > protein serine/threonine phosphatase superfamily > PPP Fe-Zn-dependent phosphatase families > PP2A-class  phosphatase complexes > regulatory component B2
Species: Marchantia polymorpha
Database: MapMan bin assignment (PLAZA 5.0)
Identifier: 18.4.25.1.2.4
Parent bin: Protein modification > phosphorylation > protein serine/threonine phosphatase superfamily > PPP Fe-Zn-dependent phosphatase families > PP2A-class  phosphatase complexes

Genes assigned to this bin (2):
- Mapoly0035s0147
- Mapoly0032s0100
